A KEGG organism pathway
Organism: Antarctobacter heliothermus (Prokaryotes > Bacteria > Alphaproteobacteria > Antarctobacter)
Projected from a reference pathway through KEGG orthologs, so not all of it need apply to this organism.

Reaction sequence 1
1) Propanoyl-CoA => (S)-Methylmalonyl-CoA. ATP + Propanoyl-CoA + HCO3- <=> ADP + Orthophosphate + (S)-Methylmalonyl-CoA (R01859, EC 6.4.1.3). Catalysed by propionyl-CoA carboxylase alpha subunit: ANTHELSMS3_04026; propionyl-CoA carboxylase beta subunit: pccB (ANTHELSMS3_04033).
2) (S)-Methylmalonyl-CoA <=> (R)-Methylmalonyl-CoA. (R)-Methylmalonyl-CoA <=> (S)-Methylmalonyl-CoA (R02765, EC 5.1.99.1). Catalysed by methylmalonyl-CoA/ethylmalonyl-CoA epimerase: ANTHELSMS3_01403, ANTHELSMS3_01735.
3) (R)-Methylmalonyl-CoA <=> Succinyl-CoA (R00833, EC 5.4.99.2). Catalysed by methylmalonyl-CoA mutase: ANTHELSMS3_04021.

Reaction sequence 2 (genes listed for only part of it)
1) L-Leucine <=> 4-Methyl-2-oxopentanoate. L-Leucine + 2-Oxoglutarate <=> 4-Methyl-2-oxopentanoate + L-Glutamate (R01090, EC 2.6.1.42). Catalysed by branched-chain amino acid aminotransferase: ANTHELSMS3_01983, ANTHELSMS3_02087, ANTHELSMS3_02419, ANTHELSMS3_05109.
2) 4-Methyl-2-oxopentanoate + Enzyme N6-(lipoyl)lysine => [Dihydrolipoyllysine-residue (2-methylpropanoyl)transferase] S-(3-methylbutanoyl)dihydrolipoyllysine. Reaction R07601 then R07602. No gene is listed for this step.
3) [Dihydrolipoyllysine-residue (2-methylpropanoyl)transferase] S-(3-methylbutanoyl)dihydrolipoyllysine => 3-Methylbutanoyl-CoA + Enzyme N6-(dihydrolipoyl)lysine. Reaction R04097. No gene is listed for this step.
4) Enzyme N6-(dihydrolipoyl)lysine => Enzyme N6-(lipoyl)lysine. Enzyme N6-(dihydrolipoyl)lysine + NAD+ <=> Enzyme N6-(lipoyl)lysine + NADH + H+ (R07618, EC 1.8.1.4). Catalysed by dihydrolipoyl dehydrogenase: lpdA (ANTHELSMS3_01275), lpd3 (ANTHELSMS3_02115), lpd (ANTHELSMS3_02957).
5) From the product of step 3: 3-Methylbutanoyl-CoA => 3-Methylcrotonyl-CoA. 3-Methylbutanoyl-CoA + FAD <=> 3-Methylcrotonyl-CoA + FADH2 (R04095, EC 1.3.8.4, 1.3.8.7). Catalysed by acyl-CoA dehydrogenase: carC (ANTHELSMS3_01783), ANTHELSMS3_05142, ANTHELSMS3_02692, ANTHELSMS3_02153, ANTHELSMS3_03913, ANTHELSMS3_02357; isovaleryl-CoA dehydrogenase: ANTHELSMS3_03061.
6) 3-Methylcrotonyl-CoA => 3-Methylglutaconyl-CoA. ATP + 3-Methylcrotonyl-CoA + HCO3- <=> ADP + Orthophosphate + 3-Methylglutaconyl-CoA (R04138, EC 6.4.1.4). Catalysed by 3-methylcrotonyl-CoA carboxylase alpha subunit: ANTHELSMS3_03067; 3-methylcrotonyl-CoA carboxylase beta subunit: ANTHELSMS3_03065.
7) 3-Methylglutaconyl-CoA <=> (S)-3-Hydroxy-3-methylglutaryl-CoA. (S)-3-Hydroxy-3-methylglutaryl-CoA <=> 3-Methylglutaconyl-CoA + H2O (R02085, EC 4.2.1.18). Catalysed by methylglutaconyl-CoA hydratase: ANTHELSMS3_03070.
8) (S)-3-Hydroxy-3-methylglutaryl-CoA => Acetoacetate. (S)-3-Hydroxy-3-methylglutaryl-CoA <=> Acetyl-CoA + Acetoacetate (R01360, EC 4.1.3.4). Catalysed by hydroxymethylglutaryl-CoA lyase: ccl (ANTHELSMS3_04576), liuE (ANTHELSMS3_03069).

Further reactions
- (S)-2-Methylbutanoyl-CoA => 2-Methylbut-2-enoyl-CoA. (S)-2-Methylbutanoyl-CoA + Acceptor <=> 2-Methylbut-2-enoyl-CoA + Reduced acceptor (R03172, EC 1.3.8.7). Catalysed by acyl-CoA dehydrogenase: carC, ANTHELSMS3_05142, ANTHELSMS3_02692, ANTHELSMS3_02153, ANTHELSMS3_03913, ANTHELSMS3_02357.
- 2-Methylbut-2-enoyl-CoA => (2S,3S)-3-Hydroxy-2-methylbutanoyl-CoA. (2S,3S)-3-Hydroxy-2-methylbutanoyl-CoA <=> 2-Methylbut-2-enoyl-CoA + H2O (R04204, EC 4.2.1.17). Catalysed by 3-hydroxyacyl-CoA dehydrogenase / enoyl-CoA hydratase / 3-hydroxybutyryl-CoA epimerase: ANTHELSMS3_02639, ANTHELSMS3_02686.
- (2S,3S)-3-Hydroxy-2-methylbutanoyl-CoA <=> 2-Methylacetoacetyl-CoA. (2S,3S)-3-Hydroxy-2-methylbutanoyl-CoA + NAD+ <=> 2-Methylacetoacetyl-CoA + NADH + H+ (R04203, EC 1.1.1.35). Catalysed by 3-hydroxyacyl-CoA dehydrogenase / enoyl-CoA hydratase / 3-hydroxybutyryl-CoA epimerase: ANTHELSMS3_02639, ANTHELSMS3_02686.
- Acetyl-CoA <=> Acetoacetyl-CoA. 2 Acetyl-CoA <=> CoA + Acetoacetyl-CoA (R00238, EC 2.3.1.9). Catalysed by acetyl-CoA C-acetyltransferase: bktB (ANTHELSMS3_01171), phbA (ANTHELSMS3_00454), ANTHELSMS3_02043, ANTHELSMS3_01788, ANTHELSMS3_02640, ANTHELSMS3_02690.
- 2-Methylpropanoyl-CoA => 2-Methylprop-2-enoyl-CoA. 2-Methylpropanoyl-CoA + Acceptor <=> 2-Methylprop-2-enoyl-CoA + Reduced acceptor (R02661, EC 1.3.8.7). Catalysed by acyl-CoA dehydrogenase: carC, ANTHELSMS3_05142, ANTHELSMS3_02692, ANTHELSMS3_02153, ANTHELSMS3_03913, ANTHELSMS3_02357.
- 2-Methylprop-2-enoyl-CoA => (S)-3-Hydroxyisobutyryl-CoA. 2-Methylprop-2-enoyl-CoA + H2O <=> (S)-3-Hydroxyisobutyryl-CoA (R04224, EC 4.2.1.17). Catalysed by 3-hydroxyacyl-CoA dehydrogenase / enoyl-CoA hydratase / 3-hydroxybutyryl-CoA epimerase: ANTHELSMS3_02639, ANTHELSMS3_02686.
- (S)-3-Hydroxyisobutyrate <=> (S)-Methylmalonate semialdehyde. (S)-3-Hydroxyisobutyrate + NAD+ <=> (S)-Methylmalonate semialdehyde + NADH + H+ (R05066, EC 1.1.1.31). Catalysed by 3-hydroxyisobutyrate dehydrogenase: ANTHELSMS3_02811, ANTHELSMS3_01733, ANTHELSMS3_03836.
- (S)-Methylmalonate semialdehyde => Methylmalonate. (S)-Methylmalonate semialdehyde + NAD+ + H2O <=> Methylmalonate + NADH + H+ (R03869, EC 1.2.1.3). Catalysed by aldehyde dehydrogenase (NAD+): ANTHELSMS3_02054, ANTHELSMS3_00180, ANTHELSMS3_04585.
- Methylmalonate => (R)-Methylmalonyl-CoA. Methylmalonate + CoA + ATP <=> (R)-Methylmalonyl-CoA + AMP + Diphosphate (R03383, EC 6.2.1.-). Catalysed by malonyl-CoA/methylmalonyl-CoA synthetase: ANTHELSMS3_04567, ANTHELSMS3_00951.
- 3-Methylcrotonyl-CoA <=> 3-Hydroxyisovaleryl-CoA. 3-Hydroxyisovaleryl-CoA <=> 3-Methylcrotonyl-CoA + H2O (R04137, EC 4.2.1.17). Catalysed by 3-hydroxyacyl-CoA dehydrogenase / enoyl-CoA hydratase / 3-hydroxybutyryl-CoA epimerase: ANTHELSMS3_02639, ANTHELSMS3_02686.
- Acetoacetate <=> Acetoacetyl-CoA. Succinyl-CoA + Acetoacetate <=> Succinate + Acetoacetyl-CoA (R00410, EC 2.8.3.5). Catalysed by 3-oxoacid CoA-transferase subunit A: scoA (ANTHELSMS3_04410); 3-oxoacid CoA-transferase subunit B: scoB (ANTHELSMS3_04409).
- L-Valine <=> 3-Methyl-2-oxobutanoic acid. L-Valine + 2-Oxoglutarate <=> 3-Methyl-2-oxobutanoic acid + L-Glutamate (R01214, EC 2.6.1.42). Catalysed by branched-chain amino acid aminotransferase: ANTHELSMS3_01983, ANTHELSMS3_02087, ANTHELSMS3_02419, ANTHELSMS3_05109.
- 2-Methyl-3-oxopropanoate => Propanoyl-CoA. 2-Methyl-3-oxopropanoate + CoA + NAD+ <=> Propanoyl-CoA + CO2 + NADH + H+ (R00922, EC 1.2.1.27). Catalysed by malonate-semialdehyde dehydrogenase (acetylating) / methylmalonate-semialdehyde dehydrogenase: ANTHELSMS3_02902.
- L-Isoleucine <=> (S)-3-Methyl-2-oxopentanoic acid. L-Isoleucine + 2-Oxoglutarate <=> (S)-3-Methyl-2-oxopentanoic acid + L-Glutamate (R02199, EC 2.6.1.42). Catalysed by branched-chain amino acid aminotransferase: ANTHELSMS3_01983, ANTHELSMS3_02087, ANTHELSMS3_02419, ANTHELSMS3_05109.

This pathway is Valine, leucine and isoleucine degradation - Antarctobacter heliothermus.
KEGG pathway aht00280
Class: Metabolism > Amino acid metabolism

Modules complete in this genome
- Propanoyl-CoA metabolism, propanoyl-CoA => succinyl-CoA (M00741)
